Ubiquinone and other terpenoid-quinone biosynthesis in unclassified Bacteroides (metagenomic species pangenome msp_0502)
Subsystem of Gut microbiome atlas model msp_0502, a genome-scale metabolic model of unclassified Bacteroides (metagenomic species pangenome msp_0502). It holds 18 reactions.
The model file names no subsystems; reactions are grouped by the subsystem or pathway that their identifiers have in BiGG, VMH, KEGG or MetaCyc, so a group may be only a fragment of its pathway.

reaction | equation | compartment | EC | gene rule | PMID
L-Tyrosine:2-oxoglutarate aminotransferase | 2-Oxoglutarate + L-Tyrosine <=> L-Glutamate + p-hydroxyphenylpyruvate | cytosol | 2.6.1.1, 2.6.1.1, 2.6.1.9, 2.6.1.5, 2.6.1.57, 2.6.1.9 | - | -
Chorismate hydroxymutase | Chorismate <=> Isochorismate | cytosol | 5.4.4.2, 5.4.99.6 | - | -
2-succinyl-5-enolpyruvyl-6-hydroxy-3-cyclohexene-1-carboxylate | 2-Oxoglutarate + H+ + Isochorismate => CO2 + 2-Succinyl-5-enolpyruvyl-6-hydroxy-3-cyclohexene-1-carboxylate | cytosol | 2.2.1.9 | - | -
O-succinylbenzoate-CoA synthase | SHCHC => H2O + Succinylbenzoate | cytosol | 4.2.1.-, 4.2.1.113 | - | -
O-Succinylbenzoate:CoA ligase (AMP-forming) | ATP + CoA + H+ + Succinylbenzoate => PPi + AMP + Succinylbenzoyl-CoA | cytosol | 6.2.1.26 | - | -
rxn05024 | H+ + Succinylbenzoyl-CoA => H2O + 1,4-Dihydroxy-2-naphthoyl-CoA | cytosol | 4.1.3.36 | - | -
rxn05023 | H2O + 1,4-Dihydroxy-2-naphthoyl-CoA => CoA + H+ + 1-4-Dihydroxy-2-naphthoate | cytosol | 3.1.2.- | - | -
rxn04673 | 1-4-Dihydroxy-2-naphthoate + Phytyl diphosphate => CO2 + PPi + H+ + Demethylphylloquinone | cytosol | 2.5.1.- | - | -
rxn04674 | S-Adenosyl-L-methionine + Demethylphylloquinone => S-Adenosyl-homocysteine + H+ + Vitamin K1 | cytosol | 2.1.1.- | - | -
S-adenosyl-L-methionine:2-nonaprenyl-3-methyl-5-hydroxy-6-methoxy- | S-Adenosyl-L-methionine + 3-Demethylubiquinone-9 <=> S-Adenosyl-homocysteine + Ubiquinone-9 | cytosol | 2.1.1.64 | - | -
3-demethylubiquinone-9 3-o-methyltransferase | S-Adenosyl-L-methionine + 2-Octaprenyl-3-methyl-5-hydroxy-6-methoxy-1,4-benzoquinone <=> S-Adenosyl-homocysteine + Ubiquinone-8 | cytosol | 2.1.1.64 | - | -
2-hexaprenyl-3-methyl-5-hydroxy-6-methoxy-1,4-benzoquinone methyltransferase, mitochondrial | S-Adenosyl-L-methionine + 2-Hexaprenyl-3-methyl-5-hydroxy-6-methoxy-1,4-benzoquinone <=> S-Adenosyl-homocysteine + H+ + Ubiquinone-6 | cytosol | 2.1.1.114 | - | -
S-adenosyl-L-methionine:3-polyprenylcatechol 1-O-methyltransferase | S-Adenosyl-L-methionine + 3-Polyprenylcatechol <=> S-Adenosyl-homocysteine + 2-Polyprenyl-6-methoxyphenol | cytosol | 2.1.1.- | - | -
S-adenosyl-L-methionine:3-Polyprenyl-4,5-dihydroxylate5-O-methyltransferase | S-Adenosyl-L-methionine + 3-Polyprenyl-4,5-dihydroxybenzoate <=> S-Adenosyl-homocysteine + 3-Polyprenyl-4-hydroxy-5-methoxybenzoate | cytosol | 2.1.1.114 | - | -
S-adenosyl-L-methionine:3-hexaprenyl-4,5-dihydroxylate | S-Adenosyl-L-methionine + 3-Hexaprenyl-4,5-dihydroxybenzoate => S-Adenosyl-homocysteine + H+ + 3-Hexaprenyl-4-hydroxy-5-methoxybenzoate | cytosol | 2.1.1.114 | - | -
2-octaprenyl-6-hydroxyphenol methylase | S-Adenosyl-L-methionine + 2-Octaprenyl-6-hydroxyphenol => S-Adenosyl-homocysteine + H+ + 2-Octaprenyl-6-methoxyphenol | cytosol | 2.1.1.64 | - | -
rxn03397 | S-Adenosyl-L-methionine + 2-Octaprenyl-6-methoxy-1,4-benzoquinone => S-Adenosyl-homocysteine + H+ + 2-Octaprenyl-3-methyl-6-methoxy-1,4-benzoquinone | cytosol | 2.1.1.- | - | -
s-adenosylmethione:2-demethylmenaquinol methyltransferase | S-Adenosyl-L-methionine + H+ + 2dmmq7 => S-Adenosyl-homocysteine + mql7 | cytosol | 2.1.1.- | - | -